A KEGG organism pathway
Organism: Treponema brennaborense (Prokaryotes > Bacteria > Spirochaetota > Treponema)
Genes are placed on KEGG's reference pathway by orthology. The organism may not use every step.

Reactions:
* Phosphoenolpyruvate <=> 3-Phosphonopyruvate (R00661, EC 5.4.2.9). Catalysed by phosphoenolpyruvate phosphomutase / 2-hydroxyethylphosphonate cytidylyltransferase: Trebr_0279.
* 3-Phosphonopyruvate => Phosphonoacetaldehyde. 3-Phosphonopyruvate <=> Phosphonoacetaldehyde + CO2 (R04053, EC 4.1.1.82). Catalysed by phosphonopyruvate decarboxylase: Trebr_0278.
* alpha-D-Ribose 1,2-cyclic phosphate 5-phosphate => D-Ribose 1,5-bisphosphate. alpha-D-Ribose 1,2-cyclic phosphate 5-phosphate + H2O <=> D-Ribose 1,5-bisphosphate (R10205, EC 3.1.4.55). Catalysed by phosphoribosyl 1,2-cyclic phosphate phosphodiesterase: Trebr_1117.
* 2-Aminoethylphosphonate => Phosphonoacetaldehyde. 2-Aminoethylphosphonate + Pyruvate <=> Phosphonoacetaldehyde + L-Alanine (R04152, EC 2.6.1.37). Catalysed by 2-aminoethylphosphonate-pyruvate transaminase: Trebr_0277.
* 2-Aminoethylphosphonate => CMP-2-aminoethylphosphonate. CTP + 2-Aminoethylphosphonate <=> Diphosphate + CMP-2-aminoethylphosphonate (R04247, EC 2.7.7.107). Catalysed by (2-aminoethyl)phosphonate cytidylyltransferase: Trebr_0277.

Compounds on the reference map, across all species:
Pyruvate; Acetate; Glycine; Formate; Phosphoenolpyruvate; Acetaldehyde; D-Ribose 5-phosphate; D-Ribose 1,5-bisphosphate; Methane; 3-Phosphonopyruvate; Phosphonoacetaldehyde; 2-Aminoethylphosphonate; L-Phosphinothricin; 2-Amino-3-phosphonopropanoate; CMP-2-aminoethylphosphonate; CMP-N-trimethyl-2-aminoethylphosphonate; Diacylglyceryl-2-aminoethylphosphonate; Diacylglyceryl-N-trimethyl-2-aminoethylphosphonate; Lipophosphonoglycan; (2-Amino-1-hydroxyethyl)phosphonate; N-Monomethyl-2-aminoethylphosphonate; N-Dimethyl-2-aminoethylphosphonate; Ceramide 2-aminoethylphosphonate; Phosphonoacetate; Ciliatocholate; 1-Carboxyvinyl carboxyphosphonate; 3-(Hydrohydroxyphosphoryl)pyruvate; 2-Hydroxyethylphosphonate; Hydroxymethylphosphonate; Phosphonoformate; Bialaphos; N-Trimethyl-2-aminoethylphosphonate; Rhizocticin B; 2-Oxo-4-phosphonobutanoate; FR 900098; Formylphosphonate; Rhizocticin A; Phosphonoformyl-CMP; 2-Phosphinomethylmalate; Deamino-alpha-keto-demethylphosphinothricin; N-Acetyldemethylphosphinothricin; N-Acetyldemethylphosphinothricin tripeptide; N-Acetylbialaphos; N-Acetylphosphinothricin; Rhizocticin C; Rhizocticin D; Demethylphosphinothricin; Methylphosphonate; alpha-D-Ribose 1-methylphosphonate 5-triphosphate; alpha-D-Ribose 1-methylphosphonate 5-phosphate; alpha-D-Ribose 1,2-cyclic phosphate 5-phosphate; D-Ribose 2,5-bisphosphate; 3-Phosphinomethylmalate; 2-Acetamidoethylphosphonate; N-Ethylacetamide; (R)-2-(Phosphonomethyl)malate; (1R)-(2-Amino-1-hydroxyethyl)phosphonate

Name of this pathway: Phosphonate and phosphinate metabolism - Treponema brennaborense
KEGG pathway tbe00440
Class: Metabolism > Metabolism of other amino acids

Natural products containing carbon-phosphorous bonds, so-called C-P compounds, are derivatives of phosphonate and phosphinate with substitution of alkyl group for hydrogen of phosphorus-hydrogen bonds. C-P compounds have been found in many organisms, but only protists and bacteria, mostly Actinobacteria, have biosynthetic capacity. A common reaction in the biosynthetic pathway is C-P bond forming reaction from phosphoenolpyruvate (PEP) to phosphonopyruvate (PnPy) catalyzed by PEP phosphomutase. 2-Aminoethylphosphonate (AEP) is the most abundant C-P compound in the natural world. AEP derivatives include phosphonoprotein, phosphonoglycan, and phosphonolipid. Other known C-P compounds are bioactive substances used in medicine (antibiotics) and agriculture (herbicide) such as fosfomycin, FR-33289, rhizocticin, and bialaphos.

Related pathways:
* Glycolysis / Gluconeogenesis; Pentose phosphate pathway; Glycine, serine and threonine metabolism
